Chlorella Ohadii GEM (fayazsoleymani/c_ohadii_GEM): lutein biosynthesis
Organism: Chlorella ohadii
3 reactions and 7 genes.

reaction | equation | compartment | EC | gene rule | PMID
delta-carotene beta-cyclase | delta-carotene => alpha-carotene | cytoplasm | 5.5.1.19 | KAI7844238.1 | -
beta-ring hydroxylase | alpha-carotene + H+ + NADPH + oxygen => zeinoxanthin + H2O + NADP+ | endoplasmicReticulum | - | KAI7837698.1 or KAI7837558.1 or KAI7840431.1 or KAI7840432.1 or KAI7840433.1 | -
zeinoxanthin epsilon-monooxygenase | zeinoxanthin + oxygen + Red-NADPH-Hemoprotein-Reductases => lutein + H2O + Ox-NADPH-Hemoprotein-Reductases | endoplasmicReticulum | 1.14.14.158 | KAI7835734.1 or KAI7837558.1 or KAI7840431.1 or KAI7840432.1 or KAI7840433.1 | -